Methane metabolism - Marinobacter flavimaris
KEGG pathway mfli00680
Organism: Marinobacter flavimaris (Prokaryotes > Bacteria > other Gammaproteobacteria > Marinobacter)
Projected from a reference pathway through KEGG orthologs, so not all of it need apply to this organism.
Only part of this genome's gene assignments is listed here.
Class: Metabolism > Energy metabolism

## Serine biosynthesis, glycerate-3P => serine (module M00020, complete in this genome)
(1) 3-Phospho-D-glycerate => 3-Phosphonooxypyruvate. 3-Phospho-D-glycerate + NAD+ <=> 3-Phosphonooxypyruvate + NADH + H+ (R01513, EC 1.1.1.95). Catalysed by D-3-phosphoglycerate dehydrogenase / 2-oxoglutarate reductase: serA (ACGK9W_10620).
(2) 3-Phosphonooxypyruvate => O-Phospho-L-serine. O-Phospho-L-serine + 2-Oxoglutarate <=> 3-Phosphonooxypyruvate + L-Glutamate (R04173, EC 2.6.1.52). Catalysed by phosphoserine aminotransferase: serC (ACGK9W_04345).
(3) O-Phospho-L-serine => L-Serine. O-Phospho-L-serine + H2O <=> L-Serine + Orthophosphate (R00582, EC 3.1.3.3). Catalysed by phosphoserine phosphatase: serB (ACGK9W_10465); phosphoserine / homoserine phosphotransferase: thrH (ACGK9W_07095).

## Further reactions
Glycine => L-Serine. 5,10-Methylenetetrahydrofolate + Glycine + H2O <=> Tetrahydrofolate + L-Serine (R00945, EC 2.1.2.1). Catalysed by glycine hydroxymethyltransferase: glyA (ACGK9W_21115).
2-Phospho-D-glycerate <=> Phosphoenolpyruvate. 2-Phospho-D-glycerate <=> Phosphoenolpyruvate + H2O (R00658, EC 4.2.1.11). Catalysed by enolase 1/2/3: eno (ACGK9W_03785).
Phosphoenolpyruvate => Oxaloacetate. Orthophosphate + Oxaloacetate <=> H2O + Phosphoenolpyruvate + CO2 (R00345, EC 4.1.1.31). Catalysed by phosphoenolpyruvate carboxylase: ppc (ACGK9W_01300).
Acetyl phosphate <=> Acetyl-CoA. Acetyl-CoA + Orthophosphate <=> CoA + Acetyl phosphate (R00230, EC 2.3.1.8). Catalysed by phosphate acetyltransferase: pta (ACGK9W_05030).
Glycerone phosphate <=> D-Fructose 1,6-bisphosphate. D-Fructose 1,6-bisphosphate <=> Glycerone phosphate + D-Glyceraldehyde 3-phosphate (R01068, EC 4.1.2.13). Catalysed by fructose-bisphosphate aldolase, class II: fba (ACGK9W_12565).
L-Serine => 5,10-Methylenetetrahydromethanopterin. L-Serine + 5,6,7,8-Tetrahydromethanopterin <=> 5,10-Methylenetetrahydromethanopterin + Glycine + H2O (R09099, EC 2.1.2.1). Catalysed by glycine hydroxymethyltransferase: glyA.
2-Phospho-D-glycerate <=> 3-Phospho-D-glycerate (R01518, EC 5.4.2.12). Catalysed by 2,3-bisphosphoglycerate-independent phosphoglycerate mutase: gpmM (ACGK9W_13175).
Formate => CO2. Formate + NAD+ <=> H+ + CO2 + NADH (R00519, EC 1.17.1.9). Catalysed by formate dehydrogenase iron-sulfur subunit: fdh3B (ACGK9W_18660); formate dehydrogenase beta subunit: ACGK9W_05730.
Pyruvate => Phosphoenolpyruvate. ATP + Pyruvate + H2O <=> AMP + Phosphoenolpyruvate + Orthophosphate (R00199, EC 2.7.9.2). Catalysed by pyruvate, water dikinase: ppsA (ACGK9W_08740).
S-Formylglutathione => Formate. S-Formylglutathione + H2O <=> Formate + Glutathione (R00527, EC 3.1.2.12). Catalysed by S-formylglutathione hydrolase: fghA (ACGK9W_17725).

## Modules complete in this genome
Serine biosynthesis, glycerate-3P => serine (M00020)
